Pathway: beta-Alanine metabolism - Salinisphaera sp. LB1
KEGG pathway saln00410
Organism: Salinisphaera sp. LB1 (Prokaryotes > Bacteria > other Gammaproteobacteria > Salinisphaera)
Genes are placed on KEGG's reference pathway by orthology. The organism may not use every step.
Class: Metabolism > Metabolism of other amino acids

[Reactions]
- Propenoyl-CoA <=> 3-Hydroxypropionyl-CoA. 3-Hydroxypropionyl-CoA <=> Propenoyl-CoA + H2O (R03045, EC 4.2.1.17). Catalysed by 3-hydroxyacyl-CoA dehydrogenase / enoyl-CoA hydratase / 3-hydroxybutyryl-CoA epimerase / enoyl-CoA isomerase: SALB1_2452.
- 3-Oxopropanoate => Acetyl-CoA. 3-Oxopropanoate + CoA + NAD+ <=> Acetyl-CoA + CO2 + NADH + H+ (R00705, EC 1.2.1.18, 1.2.1.27). Catalysed by malonate-semialdehyde dehydrogenase (acetylating) / methylmalonate-semialdehyde dehydrogenase: SALB1_0564, SALB1_3665.
- 3-Oxopropanoate => Acetyl-CoA. 3-Oxopropanoate + CoA + NADP+ <=> Acetyl-CoA + CO2 + NADPH + H+ (R00706, EC 1.2.1.18). Catalysed by malonate-semialdehyde dehydrogenase (acetylating) / methylmalonate-semialdehyde dehydrogenase: SALB1_0564, SALB1_3665.
- 3-Oxopropanoate <=> beta-Alanine. L-Alanine + 3-Oxopropanoate <=> Pyruvate + beta-Alanine (R00907, EC 2.6.1.18). Catalysed by beta-alanine--pyruvate transaminase: SALB1_0567.
- beta-Alanine <=> 3-Oxopropanoate. beta-Alanine + 2-Oxoglutarate <=> 3-Oxopropanoate + L-Glutamate (R00908, EC 2.6.1.19). Catalysed by 4-aminobutyrate aminotransferase: SALB1_2613; 4-aminobutyrate aminotransferase / (S)-3-amino-2-methylpropionate transaminase / 5-aminovalerate transaminase: SALB1_0754.
- beta-Alanine => Pantothenate. ATP + (R)-Pantoate + beta-Alanine <=> AMP + Diphosphate + Pantothenate (R02473, EC 6.3.2.1). Catalysed by pantoate--beta-alanine ligase: SALB1_2719.
- L-Aspartate => beta-Alanine. L-Aspartate <=> beta-Alanine + CO2 (R00489, EC 4.1.1.15). Catalysed by glutamate decarboxylase: SALB1_2955.
- 3-Aminopropanal => beta-Alanine. 3-Aminopropanal + NAD+ + H2O <=> beta-Alanine + NADH + H+ (R00904, EC 1.2.1.3). Catalysed by aldehyde dehydrogenase (NAD+): SALB1_0840, SALB1_1965.
- 4-Aminobutyraldehyde => 4-Aminobutanoate. 4-Aminobutyraldehyde + NAD+ + H2O <=> 4-Aminobutanoate + NADH + H+ (R02549, EC 1.2.1.19, 1.2.1.3). Catalysed by aldehyde dehydrogenase (NAD+): SALB1_0840, SALB1_1965; aminobutyraldehyde dehydrogenase: SALB1_0908.
